MapMan bin: Amino acid metabolism > biosynthesis > pyruvate family > pyruvate-derived amino acids > acetolactate synthase complex > regulatory subunit
Species: Vaccinium macrocarpon
Database: MapMan bin assignment (PLAZA 5.0)
Identifier: 4.1.3.2.1.2
Parent bin: Amino acid metabolism > biosynthesis > pyruvate family > pyruvate-derived amino acids > acetolactate synthase complex

Genes assigned to this bin (1):
- vmacro00714
